Pathway: Lipoic acid metabolism - Thalassotalea psychrophila
KEGG pathway tpsy00785
Organism: Thalassotalea psychrophila (Prokaryotes > Bacteria > other Gammaproteobacteria > Thalassotalea)
Derived from the reference map by orthology, which does not show that the pathway is active here.
Only part of this genome's gene assignments is listed here.
Class: Metabolism > Metabolism of cofactors and vitamins

Pyruvate oxidation, pyruvate => acetyl-CoA (module M00307, complete in this genome)
1. Pyruvate + Thiamin diphosphate => 2-(alpha-Hydroxyethyl)thiamine diphosphate. Pyruvate + Thiamin diphosphate <=> 2-(alpha-Hydroxyethyl)thiamine diphosphate + CO2 (R00014, EC 1.2.4.1). Catalysed by pyruvate dehydrogenase E1 component: aceE (RGQ13_03160).
2. 2-(alpha-Hydroxyethyl)thiamine diphosphate + Enzyme N6-(lipoyl)lysine <=> [Dihydrolipoyllysine-residue acetyltransferase] S-acetyldihydrolipoyllysine + Thiamin diphosphate (R03270, EC 1.2.4.1). Catalysed by pyruvate dehydrogenase E1 component: aceE.
3. [Dihydrolipoyllysine-residue acetyltransferase] S-acetyldihydrolipoyllysine => Acetyl-CoA + Enzyme N6-(dihydrolipoyl)lysine. Acetyl-CoA + Enzyme N6-(dihydrolipoyl)lysine <=> CoA + [Dihydrolipoyllysine-residue acetyltransferase] S-acetyldihydrolipoyllysine (R02569, EC 2.3.1.12). Catalysed by pyruvate dehydrogenase E2 component (dihydrolipoyllysine-residue acetyltransferase): aceF (RGQ13_03165).
* Alternative to steps 1-3: Pyruvate => Acetyl-CoA. Pyruvate + CoA + NAD+ <=> Acetyl-CoA + CO2 + NADH + H+ (R00209, EC 1.2.1.104). Catalysed by pyruvate dehydrogenase E1 component: aceE; dihydrolipoyl dehydrogenase: lpdA (RGQ13_03170), lpdA (RGQ13_08410); pyruvate dehydrogenase E2 component (dihydrolipoyllysine-residue acetyltransferase): aceF.
4. Enzyme N6-(dihydrolipoyl)lysine <=> Enzyme N6-(lipoyl)lysine. Enzyme N6-(dihydrolipoyl)lysine + NAD+ <=> Enzyme N6-(lipoyl)lysine + NADH + H+ (R07618, EC 1.8.1.4). Catalysed by dihydrolipoyl dehydrogenase: lpdA.

Lipoic acid biosynthesis, plants and bacteria, octanoyl-ACP => dihydrolipoyl-E2/H (module M00881, complete in this genome)
1. Octanoyl-[acp] => [Lipoyl-carrier protein E2]-N6-octanoyl-L-lysine. Octanoyl-[acp] + Lipoyl-carrier protein E2 <=> [Lipoyl-carrier protein E2]-N6-octanoyl-L-lysine + Acyl-carrier protein (R12427, EC 2.3.1.181). Catalysed by lipoyl(octanoyl) transferase: lipB (RGQ13_14140).
2. [Lipoyl-carrier protein E2]-N6-octanoyl-L-lysine => Enzyme N6-(dihydrolipoyl)lysine. [Lipoyl-carrier protein E2]-N6-octanoyl-L-lysine + [Fe-S] cluster scaffold protein carrying a [4Fe-4S]2+ cluster + 2 S-Adenosyl-L-methionine + 2 Reduced [2Fe-2S] ferredoxin + 8 H+ <=> Enzyme N6-(dihydrolipoyl)lysine + [Fe-S] cluster scaffold protein + 2 Hydrogen sulfide + 4 Fe2+ + 2 L-Methionine + 2 5'-Deoxyadenosine + 2 Oxidized [2Fe-2S] ferredoxin (R12423, EC 2.8.1.8). Catalysed by lipoyl synthase: lipA (RGQ13_14145).
3. From the substrate of step 1: Octanoyl-[acp] => [Glycine cleavage system H]-N6-octanoyl-L-lysine. Octanoyl-[acp] + Glycine cleavage system H <=> [Glycine cleavage system H]-N6-octanoyl-L-lysine + Acyl-carrier protein (R12428, EC 2.3.1.181). Catalysed by lipoyl(octanoyl) transferase: lipB.
4. [Glycine cleavage system H]-N6-octanoyl-L-lysine => Dihydrolipoylprotein. [Glycine cleavage system H]-N6-octanoyl-L-lysine + [Fe-S] cluster scaffold protein carrying a [4Fe-4S]2+ cluster + 2 S-Adenosyl-L-methionine + 2 Reduced [2Fe-2S] ferredoxin + 8 H+ <=> Dihydrolipoylprotein + [Fe-S] cluster scaffold protein + 2 Hydrogen sulfide + 4 Fe2+ + 2 L-Methionine + 2 5'-Deoxyadenosine + 2 Oxidized [2Fe-2S] ferredoxin (R12424, EC 2.8.1.8). Catalysed by lipoyl synthase: lipA.

Glycine cleavage system (module M00621, complete in this genome)
1. Glycine + Lipoylprotein <=> [Protein]-S8-aminomethyldihydrolipoyllysine + CO2 (R03425, EC 1.4.4.2). Catalysed by glycine cleavage system P protein (glycine dehydrogenase): gcvP (RGQ13_04505).
2. [Protein]-S8-aminomethyldihydrolipoyllysine + Tetrahydrofolate <=> Dihydrolipoylprotein + 5,10-Methylenetetrahydrofolate + Ammonia (R04125, EC 2.1.2.10). Catalysed by glycine cleavage system T protein (aminomethyltransferase): gcvT (RGQ13_04495), RGQ13_17970, RGQ13_18025.
3. Dihydrolipoylprotein <=> Lipoylprotein. Dihydrolipoylprotein + NAD+ <=> Lipoylprotein + NADH + H+ (R03815, EC 1.8.1.4). Catalysed by dihydrolipoyl dehydrogenase: lpdA.
4. From the substrate of step 2: Glycine + Tetrahydrofolate => Ammonia + 5,10-Methylenetetrahydrofolate. Glycine + Tetrahydrofolate + NAD+ <=> 5,10-Methylenetetrahydrofolate + Ammonia + CO2 + NADH + H+ (R01221, EC 1.4.1.27). Catalysed by glycine cleavage system P protein (glycine dehydrogenase): gcvP; dihydrolipoyl dehydrogenase: lpdA; glycine cleavage system T protein (aminomethyltransferase): gcvT, RGQ13_17970, RGQ13_18025; glycine cleavage system H protein: gcvH (RGQ13_04500).

Further reactions
* Links Enzyme N6-(dihydrolipoyl)lysine + 2-Methylpropanoyl-CoA and [Dihydrolipoyllysine-residue (2-methylpropanoyl)transferase] S-(2-methylpropanoyl)dihydrolipoyllysine. 2-Methylpropanoyl-CoA + Enzyme N6-(dihydrolipoyl)lysine <=> CoA + [Dihydrolipoyllysine-residue (2-methylpropanoyl)transferase] S-(2-methylpropanoyl)dihydrolipoyllysine (R02662, EC 2.3.1.168). Catalysed by 2-oxoisovalerate dehydrogenase E2 component (dihydrolipoyl transacylase): RGQ13_08405, RGQ13_11115.
* Links Enzyme N6-(dihydrolipoyl)lysine + (S)-2-Methylbutanoyl-CoA and [Dihydrolipoyllysine-residue (2-methylpropanoyl)transferase] S-(2-methylbutanoyl)dihydrolipoyllysine. (S)-2-Methylbutanoyl-CoA + Enzyme N6-(dihydrolipoyl)lysine <=> CoA + [Dihydrolipoyllysine-residue (2-methylpropanoyl)transferase] S-(2-methylbutanoyl)dihydrolipoyllysine (R03174, EC 2.3.1.168). Catalysed by 2-oxoisovalerate dehydrogenase E2 component (dihydrolipoyl transacylase): RGQ13_08405, RGQ13_11115.
* Links Enzyme N6-(dihydrolipoyl)lysine + 3-Methylbutanoyl-CoA and [Dihydrolipoyllysine-residue (2-methylpropanoyl)transferase] S-(3-methylbutanoyl)dihydrolipoyllysine. 3-Methylbutanoyl-CoA + Enzyme N6-(dihydrolipoyl)lysine <=> CoA + [Dihydrolipoyllysine-residue (2-methylpropanoyl)transferase] S-(3-methylbutanoyl)dihydrolipoyllysine (R04097, EC 2.3.1.168). Catalysed by 2-oxoisovalerate dehydrogenase E2 component (dihydrolipoyl transacylase): RGQ13_08405, RGQ13_11115.
* 2-Oxoglutarate + Thiamin diphosphate => 3-Carboxy-1-hydroxypropyl-ThPP. 2-Oxoglutarate + Thiamin diphosphate <=> 3-Carboxy-1-hydroxypropyl-ThPP + CO2 (R00621, EC 1.2.4.2). Catalysed by 2-oxoglutarate dehydrogenase E1 component: RGQ13_11235.
* 3-Carboxy-1-hydroxypropyl-ThPP + Enzyme N6-(lipoyl)lysine <=> [Dihydrolipoyllysine-residue succinyltransferase] S-succinyldihydrolipoyllysine + Thiamin diphosphate (R03316, EC 1.2.4.2). Catalysed by 2-oxoglutarate dehydrogenase E1 component: RGQ13_11235.
* Links Thiamin diphosphate + 3-Methyl-2-oxobutanoic acid and 2-Methyl-1-hydroxypropyl-ThPP. 3-Methyl-2-oxobutanoic acid + Thiamin diphosphate <=> 2-Methyl-1-hydroxypropyl-ThPP + CO2 (R07599, EC 1.2.4.4). Catalysed by 2-oxoisovalerate dehydrogenase E1 component subunit alpha: RGQ13_08395, RGQ13_11125; 2-oxoisovalerate dehydrogenase E1 component subunit beta: RGQ13_08400, RGQ13_11120; 2-oxoisovalerate dehydrogenase E1 component: RGQ13_04365.
* Links 2-Methyl-1-hydroxypropyl-ThPP + Enzyme N6-(lipoyl)lysine and Thiamin diphosphate + [Dihydrolipoyllysine-residue (2-methylpropanoyl)transferase] S-(2-methylpropanoyl)dihydrolipoyllysine. 2-Methyl-1-hydroxypropyl-ThPP + Enzyme N6-(lipoyl)lysine <=> [Dihydrolipoyllysine-residue (2-methylpropanoyl)transferase] S-(2-methylpropanoyl)dihydrolipoyllysine + Thiamin diphosphate (R07600, EC 1.2.4.4). Catalysed by 2-oxoisovalerate dehydrogenase E1 component subunit alpha: RGQ13_08395, RGQ13_11125; 2-oxoisovalerate dehydrogenase E1 component subunit beta: RGQ13_08400, RGQ13_11120; 2-oxoisovalerate dehydrogenase E1 component: RGQ13_04365.
* Links Thiamin diphosphate + 4-Methyl-2-oxopentanoate and 3-Methyl-1-hydroxybutyl-ThPP. 4-Methyl-2-oxopentanoate + Thiamin diphosphate <=> 3-Methyl-1-hydroxybutyl-ThPP + CO2 (R07601, EC 1.2.4.4). Catalysed by 2-oxoisovalerate dehydrogenase E1 component subunit alpha: RGQ13_08395, RGQ13_11125; 2-oxoisovalerate dehydrogenase E1 component subunit beta: RGQ13_08400, RGQ13_11120; 2-oxoisovalerate dehydrogenase E1 component: RGQ13_04365.
* Links 3-Methyl-1-hydroxybutyl-ThPP + Enzyme N6-(lipoyl)lysine and Thiamin diphosphate + [Dihydrolipoyllysine-residue (2-methylpropanoyl)transferase] S-(3-methylbutanoyl)dihydrolipoyllysine. 3-Methyl-1-hydroxybutyl-ThPP + Enzyme N6-(lipoyl)lysine <=> [Dihydrolipoyllysine-residue (2-methylpropanoyl)transferase] S-(3-methylbutanoyl)dihydrolipoyllysine + Thiamin diphosphate (R07602, EC 1.2.4.4). Catalysed by 2-oxoisovalerate dehydrogenase E1 component subunit alpha: RGQ13_08395, RGQ13_11125; 2-oxoisovalerate dehydrogenase E1 component subunit beta: RGQ13_08400, RGQ13_11120; 2-oxoisovalerate dehydrogenase E1 component: RGQ13_04365.
* Links Thiamin diphosphate + (S)-3-Methyl-2-oxopentanoic acid and 2-Methyl-1-hydroxybutyl-ThPP. (S)-3-Methyl-2-oxopentanoic acid + Thiamin diphosphate <=> 2-Methyl-1-hydroxybutyl-ThPP + CO2 (R07603, EC 1.2.4.4). Catalysed by 2-oxoisovalerate dehydrogenase E1 component subunit alpha: RGQ13_08395, RGQ13_11125; 2-oxoisovalerate dehydrogenase E1 component subunit beta: RGQ13_08400, RGQ13_11120; 2-oxoisovalerate dehydrogenase E1 component: RGQ13_04365.
* Links 2-Methyl-1-hydroxybutyl-ThPP + Enzyme N6-(lipoyl)lysine and Thiamin diphosphate + [Dihydrolipoyllysine-residue (2-methylpropanoyl)transferase] S-(2-methylbutanoyl)dihydrolipoyllysine. 2-Methyl-1-hydroxybutyl-ThPP + Enzyme N6-(lipoyl)lysine <=> [Dihydrolipoyllysine-residue (2-methylpropanoyl)transferase] S-(2-methylbutanoyl)dihydrolipoyllysine + Thiamin diphosphate (R07604, EC 1.2.4.4). Catalysed by 2-oxoisovalerate dehydrogenase E1 component subunit alpha: RGQ13_08395, RGQ13_11125; 2-oxoisovalerate dehydrogenase E1 component subunit beta: RGQ13_08400, RGQ13_11120; 2-oxoisovalerate dehydrogenase E1 component: RGQ13_04365.
* [Dihydrolipoyllysine-residue succinyltransferase] S-glutaryldihydrolipoyllysine => Enzyme N6-(dihydrolipoyl)lysine + Glutaryl-CoA. Glutaryl-CoA + Enzyme N6-(dihydrolipoyl)lysine <=> CoA + [Dihydrolipoyllysine-residue succinyltransferase] S-glutaryldihydrolipoyllysine (R02571, EC 2.3.1.61). Catalysed by 2-oxoglutarate dehydrogenase E2 component (dihydrolipoamide succinyltransferase): odhB (RGQ13_11230).
* [Dihydrolipoyllysine-residue succinyltransferase] S-succinyldihydrolipoyllysine => Succinyl-CoA + Enzyme N6-(dihydrolipoyl)lysine. Succinyl-CoA + Enzyme N6-(dihydrolipoyl)lysine <=> CoA + [Dihydrolipoyllysine-residue succinyltransferase] S-succinyldihydrolipoyllysine (R02570, EC 2.3.1.61). Catalysed by 2-oxoglutarate dehydrogenase E2 component (dihydrolipoamide succinyltransferase): odhB.

Modules complete in this genome
* Glycine cleavage system (M00621)
* Pyruvate oxidation, pyruvate => acetyl-CoA (M00307)
* Lipoic acid biosynthesis, plants and bacteria, octanoyl-ACP => dihydrolipoyl-E2/H (M00881)
